CRACR2A: predicted functional interactions
Reactome functional interaction network. Organism: Homo sapiens.

CRACR2A has a predicted functional interaction (classifier score) with STIM1 (0.91).